Cysteine biosynthesis in Rugamonas DEMB1

Genome GCF_029834475.1 (Betaproteobacteria); 7 of 8 orthologous groups present.

- CysN, Sulfate adenylyltransferase large subunit (COG2895; EC 2.7.7.4): QC826_RS21000 (WP_279762283.1, 440 aa)
  sulfate + ATP + H(+) = adenosine 5'-phosphosulfate + diphosphate
- CysC, Adenylylsulfate kinase (COG0529; EC 2.7.1.25): QC826_RS17940 (WP_279761817.1, 224 aa)
  adenosine 5'-phosphosulfate + ATP = 3'-phosphoadenylyl sulfate + ADP + H(+)
- CysH, Phosphoadenylyl sulfate (PAPS) reductase (COG0175; EC 1.8.4.8): QC826_RS20990 (WP_279762282.1, 238 aa), QC826_RS20995 (WP_279766556.1, 299 aa)
  [thioredoxin]-disulfide + sulfite + adenosine 3',5'-bisphosphate + 2 H(+) = [thioredoxin]-dithiol + 3'-phosphoadenylyl sulfate
- CysJ, Sulfite reductase alpha subunit (flavoprotein) (COG0369; EC 1.8.1.2): QC826_RS06490 (WP_313872841.1, 320 aa), QC826_RS11085 (WP_279765667.1, 738 aa), QC826_RS23110 (WP_279766584.1, 916 aa), QC826_RS31185 (WP_313872870.1, 155 aa)
  hydrogen sulfide + 3 NADP(+) + 3 H2O = sulfite + 3 NADPH + 4 H(+)
- CysI, Sulfite reductase beta subunit (hemoprotein) (COG0155; EC 1.8.1.2): QC826_RS20980 (WP_279762280.1, 562 aa)
  hydrogen sulfide + 3 NADP(+) + 3 H2O = sulfite + 3 NADPH + 4 H(+)
- CysE, Serine acetyltransferase (COG1045; EC 2.3.1.30): QC826_RS12455 (WP_279765900.1, 235 aa), QC826_RS17090 (WP_279761694.1, 307 aa), QC826_RS17795 (WP_279761799.1, 244 aa)
  L-serine + acetyl-CoA = O-acetyl-L-serine + CoA
- CysK, Cysteine synthase (COG0031; EC 2.5.1.47): QC826_RS01705 (WP_279764131.1, 310 aa), QC826_RS10945 (WP_279765636.1, 458 aa), QC826_RS12440 (WP_279765897.1, 314 aa), QC826_RS21785 (WP_279762406.1, 300 aa)
  O-acetyl-L-serine + hydrogen sulfide = L-cysteine + acetate
Not found in this genome: MET3 (COG2046)
